Glutathione biosynthesis in Aurantiacibacter arachoides

Class: Sulfur metabolism. Proteins placed by automatic annotation (unreviewed entries).

Sub-pathway: glutathione from L-cysteine and L-glutamate
Step 2 of 2: glutathione synthase (EC 6.3.2.3). Genes: gshB (GRI62_06065, A0A845A119)
  gamma-L-glutamyl-L-cysteine + glycine + ATP = glutathione + ADP + phosphate + H(+) [RHEA:13557]
